sedoheptulose bisphosphate bypass in Candidatus Merdicola faecigallinarum
Subsystem of Merdicola_faecigallinarum_corn_gapFilled_adapted (ParkinsonLab/Chicken_microbiome), a genome-scale metabolic model of Candidatus Merdicola faecigallinarum. It holds 4 reactions and 1 gene.

1. D-fructose-1,6-bisphosphate D-glyceraldehyde-3-phosphate-lyase (glycerone-phosphate-forming), EC 4.1.2.13, 4.1.2.7
   D-fructose-1,6-bisphosphate ⇌ Glycerone-phosphate + Glyceraldehyde3-phosphate  (cytosol)
   Genes: k141_191_12194_13114
   KEGG R01068; MetaNetX MNXR99459

2. Sedoheptulose 1,7-bisphosphate D-glyceraldehyde-3-phosphate-lyase, EC 4.1.2.13, 4.1.2.7
   Sedoheptulose 1,7-bisphosphate ⇌ Glycerone-phosphate + D-Erythrose4-phosphate  (cytosol)
   Genes: k141_191_12194_13114
   KEGG R01829; MetaNetX MNXR99461

3. D-Fructose 1-phosphate D-glyceraldehyde-3-phosphate-lyase, EC 4.1.2.13, 4.1.2.7
   D-fructose-1-phosphate ⇌ Glycerone-phosphate + D-Glyceraldehyde  (cytosol)
   Genes: k141_191_12194_13114
   KEGG R02568; MetaNetX MNXR99460

4. beta-D-fructose-1,6-bisphosphate D-glyceraldehyde-3-phosphate-lyase (glycerone-phosphate-forming), EC 4.1.2.13, 4.1.2.7
   1,6-di-O-phosphonato-beta-D-fructofuranose ⇌ Glycerone-phosphate + Glyceraldehyde3-phosphate  (cytosol)
   Genes: k141_191_12194_13114